7,8-dihydroneopterin triphosphate biosynthesis in Bizionia paragorgiae

Class: Cofactor biosynthesis. Proteins placed by automatic annotation (unreviewed entries).

Sub-pathway: 7,8-dihydroneopterin triphosphate from GTP
Step 1 of 1: GTP cyclohydrolase I (EC 3.5.4.16). Genes: folE (SAMN04487990_1093, A0A1H3ZPA8), folE (SAMN04487990_11031, A0A1H4A842)
  GTP + H2O = 7,8-dihydroneopterin 3'-triphosphate + formate + H(+) [RHEA:17473]

Not placed at a step:
Other members. Genes: SAMN04487990_105143 (A0A1H3XSD2)
